Pathway: Viral life cycle - HIV-1 - Pseudomonas koreensis
KEGG pathway pkr03250
Organism: Pseudomonas koreensis (Prokaryotes > Bacteria > other Gammaproteobacteria > Pseudomonas)
Derived from the reference map by orthology, which does not show that the pathway is active here.
Class: Genetic Information Processing > Information processing in viruses

[Genes]
* AYO71_09775: peptidylprolyl isomerase [K03767; EC 5.2.1.8]
